7-cyano-7-deazaguanine biosynthesis in Hyphomicrobium album

Class: Purine metabolism. Proteins placed by automatic annotation (unreviewed entries).

Member: 6-carboxytetrahydropterin synthase (EC 4.1.2.50). Genes: GIW81_01565 (A0A6I3KFS3)
  7,8-dihydroneopterin 3'-triphosphate + H2O = 6-carboxy-5,6,7,8-tetrahydropterin + triphosphate + acetaldehyde + 2 H(+) [RHEA:27966]
Member: 7-carboxy-7-deazaguanine synthase (EC 4.3.99.3). Genes: queE (GIW81_01570, A0A6I3KH48)
  6-carboxy-5,6,7,8-tetrahydropterin + H(+) = 7-carboxy-7-carbaguanine + NH4(+) [RHEA:27974]
Member: 7-cyano-7-deazaguanine synthase (EC 6.3.4.20). Genes: queC (GIW81_01590, A0A6I3KJT8)
  7-carboxy-7-carbaguanine + NH4(+) + 2 ATP = 7-cyano-7-carbaguanine + 2 AMP + 2 diphosphate + 2 H(+) [RHEA:27982]
